A KEGG organism pathway
Organism: Pseudomonas khavaziana (Prokaryotes > Bacteria > other Gammaproteobacteria > Pseudomonas)
Projected from a reference pathway through KEGG orthologs, so not all of it need apply to this organism.
Only part of this genome's gene assignments is listed here.

Genes:
  pgaC (QYQ93_01730): poly-beta-1,6-N-acetyl-D-glucosamine synthase [K11936; EC 2.4.1.-]
  pgaD (QYQ93_01735): biofilm PGA synthesis protein PgaD [K11937]
  alg8 (QYQ93_05895): mannuronan synthase [K19290; EC 2.4.1.33]

The pathway described above: Exopolysaccharide biosynthesis - Pseudomonas khavaziana
KEGG pathway pkv00543
Class: Metabolism > Glycan biosynthesis and metabolism

Extracellular polysaccharides or exopolysaccharides (EPS) are diverse macromolecules synthesized by microorganisms and secreted into the surrounding environment. Major parts of biofilms for bacterial communities are formed by exopolysaccharides, such as colonic acid, alginate, Psl polysaccharide, poly-N-acetyl-glucosamine and vibrio polysaccharide. Other examples of EPSs include amylovoran and stewartan in plant-pathogenic bacteria, as well as industrially used xanthan.
